EMBL GEMs Oxobacter pfennigii DSM 3222: Cofactor and Prosthetic Group Biosynthesis
Organism: Oxobacter pfennigii DSM 3222
105 reactions and 81 genes.
The model file names no subsystems; reactions are grouped by the subsystem or pathway that their identifiers have in BiGG, VMH, KEGG or MetaCyc, so a group may be only a fragment of its pathway.

1. Acyl-carrier protein synthase, EC 2.7.8.7
   Apoprotein + CoA -> Acyl carrier protein + H+ + Adenosine 3',5'-bisphosphate  (cytosol)
   Genes: WP_054875850.1

2. 4-aminobenzoate synthase, EC 4.1.3.38
   4-amino-4-deoxychorismate -> 4-Aminobenzoate + H+ + Pyruvate  (cytosol)
   Genes: WP_083479741.1

3. 1-deoxy-D-xylulose 5-phosphate synthase, EC 2.2.1.7
   Glyceraldehyde 3-phosphate + H+ + Pyruvate -> CO2 + 1-deoxy-D-xylulose 5-phosphate  (cytosol)
   Genes: WP_054874459.1

4. 1-deoxy-D-xylulose reductoisomerase, EC 1.1.1.267
   1-deoxy-D-xylulose 5-phosphate + H+ + NADPH -> 2-C-methyl-D-erythritol 4-phosphate + NADP+  (cytosol)
   Genes: WP_054875124.1

5. 2-C-methyl-D-erythritol 4-phosphate cytidylyltransferase, EC 2.7.7.60
   2-C-methyl-D-erythritol 4-phosphate + CTP + H+ -> 4-(cytidine 5'-diphospho)-2-C-methyl-D-erythritol + Diphosphate  (cytosol)
   Genes: WP_083480050.1

6. 4-(cytidine 5'-diphospho)-2-C-methyl-D-erythritol kinase, EC 2.7.1.148
   4-(cytidine 5'-diphospho)-2-C-methyl-D-erythritol + ATP -> 2-phospho-4-(cytidine 5'-diphospho)-2-C-methyl-D-erythritol + ADP + H+  (cytosol)
   Genes: WP_054874725.1

7. 2-C-methyl-D-erythritol 2,4-cyclodiphosphate synthase, EC 4.6.1.12
   2-phospho-4-(cytidine 5'-diphospho)-2-C-methyl-D-erythritol -> 2-C-methyl-D-erythritol 2,4-cyclodiphosphate + CMP  (cytosol)
   Genes: WP_054876795.1

8. 2C-methyl-D-erythritol 2,4 cyclodiphosphate dehydratase
   2-C-methyl-D-erythritol 2,4-cyclodiphosphate + NADH -> 1-hydroxy-2-methyl-2-(E)-butenyl 4-diphosphate + H2O + NAD+  (cytosol)
   Genes: WP_054875122.1

9. 1-hydroxy-2-methyl-2-(E)-butenyl 4-diphosphate reductase (dmpp), EC 1.17.1.2
   H+ + 1-hydroxy-2-methyl-2-(E)-butenyl 4-diphosphate + NADH -> Dimethylallyl diphosphate + H2O + NAD+  (cytosol)
   Genes: WP_083479729.1

10. Dimethylallyltranstransferase, EC 2.5.1.1
   Dimethylallyl diphosphate + Isopentenyl diphosphate -> Geranyl diphosphate + Diphosphate  (cytosol)
   Genes: WP_054874461.1

11. Geranyltranstransferase, EC 2.5.1.10
   Geranyl diphosphate + Isopentenyl diphosphate -> Farnesyl diphosphate + Diphosphate  (cytosol)
   Genes: WP_054874461.1

12. Octaprenyl pyrophosphate synthase, EC 2.5.1.90
   Farnesyl diphosphate + 5 Isopentenyl diphosphate -> All-trans-Octaprenyl diphosphate + 5 Diphosphate  (cytosol)

13. 1,4-dihydroxy-2-naphthoate octaprenyltransferase, EC 2.5.1.74
   1,4-Dihydroxy-2-naphthoate + H+ + All-trans-Octaprenyl diphosphate -> 2-Demethylmenaquinol 8 + CO2 + Diphosphate  (cytosol)
   Genes: WP_054876291.1 and WP_083480008.1

14. Undecaprenyl diphosphate synthase, EC 2.5.1, 2.5.1.31, 2.5.1.
   Farnesyl diphosphate + 8 Isopentenyl diphosphate -> 8 Diphosphate + Undecaprenyl diphosphate  (cytosol)
   Genes: WP_054875126.1

15. Isopentenyl-diphosphate D-isomerase, EC 5.3.3.2
   Isopentenyl diphosphate <-> Dimethylallyl diphosphate  (cytosol)
   Genes: WP_054875369.1

16. 1-hydroxy-2-methyl-2-(E)-butenyl 4-diphosphate reductase (ipdp), EC 1.17.1.2
   H+ + 1-hydroxy-2-methyl-2-(E)-butenyl 4-diphosphate + NADH -> H2O + Isopentenyl diphosphate + NAD+  (cytosol)
   Genes: WP_083479729.1

17. Pyridoxine 5'-phosphate synthase
   1-deoxy-D-xylulose 5-phosphate + NAD+ + O-Phospho-4-hydroxy-L-threonine -> CO2 + H+ + 2 H2O + NADH + Pyridoxine 5'-phosphate + Phosphate  (cytosol)

18. Pyridoxine 5'-phosphate oxidase, EC 1.4.3.5
   O2 + Pyridoxine 5'-phosphate -> Hydrogen peroxide + Pyridoxal 5'-phosphate  (cytosol)
   Genes: WP_083479967.1

19. D-alanine transaminase
   D-Alanine + Pyridoxal 5'-phosphate -> Pyridoxamine 5'-phosphate + Pyruvate  (cytosol)

20. Pyridoxamine 5'-phosphate oxidase, EC 1.4.3.5
   H2O + O2 + Pyridoxamine 5'-phosphate -> Hydrogen peroxide + Ammonium + Pyridoxal 5'-phosphate  (cytosol)
   Genes: WP_083479967.1

21. Thiazole phosphate synthesis
   ATP + L-Cysteine + 1-deoxy-D-xylulose 5-phosphate + L-Tyrosine -> 4-Methyl-5-(2-phosphoethyl)-thiazole + L-Alanine + AMP + CO2 + H+ + H2O + Diphosphate + 4-Hydroxy-benzyl alcohol  (cytosol)
   Genes: WP_054874206.1 or (WP_054873427.1 and WP_054874653.1)

22. Thiamine-phosphate diphosphorylase, EC 2.5.1.3
   2-Methyl-4-amino-5-hydroxymethylpyrimidine diphosphate + 4-Methyl-5-(2-phosphoethyl)-thiazole + H+ -> Diphosphate + Thiamin monophosphate  (cytosol)
   Genes: WP_054873889.1

23. Thiamine-phosphate kinase, EC 2.7.4.16
   ATP + Thiamin monophosphate -> ADP + Thiamine diphosphate  (cytosol)

24. Acidphosphatase, EC 3.1.3.2
   2 H2O + Thiamine diphosphate -> H+ + 2 Phosphate + Thiamin  (cytosol)

25. Thiamine kinase, EC 2.7.1.89
   ATP + Thiamin -> ADP + H+ + Thiamin monophosphate  (cytosol)
   Genes: WP_054876307.1

26. S-adenosylmethione:2-demethylmenaquinone methyltransferase
   2-Demethylmenaquinone 8 + S-Adenosyl-L-methionine -> S-Adenosyl-L-homocysteine + H+ + Menaquinone 8  (cytosol)
   Genes: WP_054873486.1 or WP_054874252.1

27. 4-amino-2-methyl-5-phosphomethylpyrimidine synthetase
   5-amino-1-(5-phospho-D-ribosyl)imidazole + H2O + NAD+ -> 4-Amino-2-methyl-5-phosphomethylpyrimidine + 2 Formate + 3 H+ + NADH  (cytosol)

28. Phosphomethylpyrimidine kinase, EC 2.7.4.7
   4-Amino-2-methyl-5-phosphomethylpyrimidine + ATP -> 2-Methyl-4-amino-5-hydroxymethylpyrimidine diphosphate + ADP  (cytosol)
   Genes: WP_054873886.1

29. Aspartate 1-decarboxylase, EC 4.1.1.15
   L-Aspartate + H+ -> Beta-Alanine + CO2  (cytosol)
   Genes: WP_054874224.1

30. Pantothenate synthase, EC 6.3.2.1
   Beta-Alanine + ATP + (R)-Pantoate -> AMP + H+ + (R)-Pantothenate + Diphosphate  (cytosol)
   Genes: WP_054874225.1

31. Pantothenate kinase, EC 2.7.1.33
   ATP + (R)-Pantothenate -> D-4'-Phosphopantothenate + ADP + H+  (cytosol)
   Genes: WP_054876474.1

32. Phosphopantothenate-cysteine ligase, EC 6.3.2.5
   D-4'-Phosphopantothenate + CTP + L-Cysteine -> N-((R)-4-Phosphopantothenoyl)-L-cysteine + CMP + H+ + Diphosphate  (cytosol)
   Genes: WP_054875187.1

33. Phosphopantothenoylcysteine decarboxylase, EC 4.1.1.36
   N-((R)-4-Phosphopantothenoyl)-L-cysteine + H+ -> CO2 + Pantetheine 4'-phosphate  (cytosol)
   Genes: WP_054875187.1

34. Pantetheine-phosphate adenylyltransferase, EC 2.7.7.3
   ATP + H+ + Pantetheine 4'-phosphate -> Dephospho-CoA + Diphosphate  (cytosol)
   Genes: WP_054875171.1 or WP_054876507.1

35. Dephospho-CoA kinase, EC 2.7.1.24
   ATP + Dephospho-CoA -> ADP + CoA + H+  (cytosol)
   Genes: WP_054876985.1

36. L-aspartate oxidase, EC 1.4.3.16
   L-Aspartate + O2 -> H+ + Hydrogen peroxide + Iminoaspartate  (cytosol)

37. Quinolinate synthase, EC 2.5.1.72
   Dihydroxyacetone phosphate + Iminoaspartate -> 2 H2O + Phosphate + Quinolinate  (cytosol)
   Genes: WP_054873264.1

38. Nicotinate-nucleotide diphosphorylase (carboxylating), EC 2.4.2.19
   2 H+ + 5-Phospho-alpha-D-ribose 1-diphosphate + Quinolinate -> CO2 + Nicotinate D-ribonucleotide + Diphosphate  (cytosol)
   Genes: WP_054873266.1 or WP_054876648.1

39. Biotin synthase, EC 2.8.1.6
   Dethiobiotin + 2 Sulfur <-> Biotin + Hydrogen sulfide  (cytosol)
   Genes: WP_054874207.1

40. Cyclic pyranopterin monophosphate synthase, EC 4.1.99.18
   GTP + H2O -> Cyclic pyranopterin monophosphate + Diphosphate  (cytosol)
   Genes: WP_054876488.1 and WP_054876489.1

41. Molybdopterin synthase
   Cyclic pyranopterin monophosphate + Cu2+ + 2 MoaD Protein with thiocarboxylate -> 5 H+ + 2 MoaD Protein with carboxylate + Molybdopterin  (cytosol)

42. Molybdopterin synthase sulfurylase
   ATP + H+ + MoaD Protein with carboxylate -> MoaD Protein with bound AMP + Diphosphate  (cytosol)

43. MoaD sulfuration (nadh, assumed)
   IscS with bound sulfur + MoaD Protein with bound AMP + NADH -> AMP + IscS sulfur acceptor protein + MoaD Protein with thiocarboxylate + NAD+  (cytosol)

44. ISC Cysteine desulfuration
   L-Cysteine + IscS sulfur acceptor protein -> L-Alanine + IscS with bound sulfur  (cytosol)
   Genes: WP_054874509.1

45. ISC [2Fe-2S] regeneration
   [2Fe-1S] desulfurated iron-sulfur cluster + IscS with bound sulfur + IscU scaffold protein -> 4 H+ + IscS sulfur acceptor protein + IscU with bound [2Fe-2S] cluster  (cytosol)
   Genes: WP_054874508.1 and WP_054874509.1

46. ISC [2Fe-2S] Synthesis II
   FADH2 + 2 Fe2+ + 2 IscS with bound sulfur + IscU with bound [2Fe-2S] cluster -> FAD + 6 H+ + 2 IscS sulfur acceptor protein + IscU with two bound [2Fe-2S] clusters  (cytosol)
   Genes: WP_054874508.1 and WP_054874509.1

47. ISC [4Fe-4S] Reduction
   FADH2 + 2 H+ + IscU with two bound [2Fe-2S] clusters -> FAD + IscU with bound [4Fe-4S] cluster  (cytosol)
   Genes: WP_054874508.1 or (WP_054874508.1 and WP_054874509.1)

48. ISC [4Fe-4S] Transfer
   4 H+ + IscU with bound [4Fe-4S] cluster -> [4Fe-4S] iron-sulfur cluster + IscU scaffold protein  (cytosol)
   Genes: WP_054874508.1 and WP_054874509.1

49. Lipoate synthase
   [4Fe-4S] iron-sulfur cluster + 2 S-Adenosyl-L-methionine + H+ + NAD+ + Octanoate (protein bound) -> [2Fe-2S] iron-sulfur cluster + 2 5'-Deoxyadenosine + 2 Fe2+ + Lipoate (protein bound) + 2 L-Methionine + NADH  (cytosol)

50. Biotin synthase
   [2Fe-2S] iron-sulfur cluster + S-Adenosyl-L-methionine + Dethiobiotin -> [2Fe-1S] desulfurated iron-sulfur cluster + Biotin + 5'-Deoxyadenosine + H+ + L-Methionine  (cytosol)

51. 5'-deoxyadenosine nuclosidase
   5'-Deoxyadenosine + H2O -> 5'-deoxyribose + Adenine  (cytosol)

52. Ferrochelatase, EC 4.99.1.1
   Fe2+ + Protoporphyrin -> 2 H+ + Protoheme  (cytosol)

53. Sirohydrochlorin ferrochelatase, EC 4.99.1.4
   Fe2+ + Sirohydrochlorin -> 3 H+ + Siroheme  (cytosol)
   Genes: WP_083479979.1

54. ISC [2Fe-2S] Transfer
   4 H+ + IscU with bound [2Fe-2S] cluster -> [2Fe-2S] iron-sulfur cluster + IscU scaffold protein  (cytosol)
   Genes: WP_054874508.1 and WP_054874509.1

55. Molybdopterin adenylyltransferase, EC 2.7.7.75
   ATP + H+ + Molybdopterin -> Adenylated molybdopterin + Diphosphate  (cytosol)
   Genes: WP_054876492.1

56. Bis-molybdenum cofactor synthase
   Molybdenum cofactor + Adenylated molybdopterin -> AMP + Bis-molybdenum cofactor + Cu2+  (cytosol)
   Genes: WP_054875823.1 or WP_054876491.1

57. Bis-molybdopterin guanine dinucleotide synthase (single GDP)
   Bis-molybdenum cofactor + GTP + H+ -> Bis-molybdopterin mono-guanine dinucleotide + Diphosphate  (cytosol)
   Genes: WP_054875275.1 or WP_054875824.1

58. Bis-molybdopterin guanine dinucleotide synthase
   Bis-molybdopterin mono-guanine dinucleotide + GTP + H+ -> Bis-molybdopterin guanine dinucleotide + Diphosphate  (cytosol)
   Genes: WP_054875275.1 or WP_054875824.1

59. Molybdenum cofactor synthase
   2 H+ + Molybdate + Adenylated molybdopterin -> AMP + Cu2+ + H2O + Molybdenum cofactor  (cytosol)
   Genes: WP_054875823.1 or WP_054876491.1

60. 3,4-Dihydroxy-2-butanone-4-phosphate synthase, EC 4.1.99.12
   D-Ribulose 5-phosphate -> 3,4-dihydroxy-2-butanone 4-phosphate + Formate + H+  (cytosol)
   Genes: WP_054875208.1

61. Riboflavin synthase, EC 2.5.1.78
   4-(1-D-Ribitylamino)-5-aminouracil + 3,4-dihydroxy-2-butanone 4-phosphate -> 6,7-Dimethyl-8-(1-D-ribityl)lumazine + 2 H2O + Phosphate  (cytosol)
   Genes: WP_054875207.1 or (WP_054875207.1 and WP_054875209.1)

62. Riboflavin synthase, EC 2.5.1.9
   2 6,7-Dimethyl-8-(1-D-ribityl)lumazine -> 4-(1-D-Ribitylamino)-5-aminouracil + Riboflavin  (cytosol)
   Genes: WP_054875207.1 or (WP_054875207.1 and WP_054875209.1)

63. Riboflavin kinase, EC 2.7.1.26
   ATP + Riboflavin -> ADP + FMN + H+  (cytosol)
   Genes: WP_054875111.1

64. FMN adenylyltransferase, EC 2.7.7.2
   ATP + FMN + H+ -> FAD + Diphosphate  (cytosol)
   Genes: WP_054875111.1

65. FMN reductase, EC 1.5.1.42
   FMN + H+ + NADH -> Reduced FMN + NAD+  (cytosol)
   Genes: WP_054875472.1

66. Dihydrofolate synthase, EC 6.3.2.17
   ATP + Dihydropteroate + L-Glutamate -> ADP + 7,8-Dihydrofolate + H+ + Phosphate  (cytosol)
   Genes: WP_054876959.1

67. Dihydrofolate reductase, EC 1.5.1.3
   7,8-Dihydrofolate + H+ + NADPH <-> NADP+ + 5,6,7,8-Tetrahydrofolate  (cytosol)
   Genes: WP_054876371.1

68. Erythrose 4-phosphate dehydrogenase, EC 1.2.1.72
   D-Erythrose 4-phosphate + H2O + NAD+ <-> 4-Phospho-D-erythronate + 2 H+ + NADH  (cytosol)
   Genes: WP_054874240.1

69. Erythronate 4-phosphate (4per) dehydrogenase, EC 1.1.1.290
   4-Phospho-D-erythronate + NAD+ <-> H+ + NADH + 2-Oxo-3-hydroxy-4-phosphobutanoate  (cytosol)

70. O-Phospho-4-hydroxy-L-threonine:2-oxoglutarate aminotransferase, EC 2.6.1.52
   L-Glutamate + 2-Oxo-3-hydroxy-4-phosphobutanoate <-> 2-Oxoglutarate + O-Phospho-4-hydroxy-L-threonine  (cytosol)
   Genes: WP_054877040.1

71. 4-Hydroxy-L-threonine synthase, EC 4.2.3.1
   H2O + O-Phospho-4-hydroxy-L-threonine -> 4-Hydroxy-L-threonine + Phosphate  (cytosol)
   Genes: WP_054875710.1

72. 4-Hydroxy-L-threonine kinase, EC 2.7.1
   4-Hydroxy-L-threonine + ATP -> ADP + H+ + O-Phospho-4-hydroxy-L-threonine  (cytosol)

73. Glutathione oxidoreductase, EC 1.8.1.7
   Oxidized glutathione + H+ + NADPH <-> 2 Reduced glutathione + NADP+  (cytosol)

74. GTP cyclohydrolase I, EC 3.5.4.16
   GTP + H2O -> 2-Amino-4-hydroxy-6-(erythro-1,2,3-trihydroxypropyl)dihydropteridine triphosphate + Formate + H+  (cytosol)

75. Dihydroneopterin triphosphate pyrophosphatase, EC 3.6.1.67
   2-Amino-4-hydroxy-6-(erythro-1,2,3-trihydroxypropyl)dihydropteridine triphosphate + H2O -> Dihydroneopterin monophosphate + H+ + Diphosphate  (cytosol)
   Genes: WP_054873311.1 or WP_054874886.1

76. Dihydroneopterin monophosphate dephosphorylase, EC 3.6.1.-
   Dihydroneopterin monophosphate + H2O -> Dihydroneopterin + Phosphate  (cytosol)
   Genes: WP_054873311.1 or WP_054874684.1 or WP_054874886.1

77. GTP cyclohydrolase II (25drapp), EC 3.5.4.25
   GTP + 3 H2O -> 2,5-Diamino-6-(ribosylamino)-4-(3H)-pyrimidinone 5'-phosphate + Formate + 2 H+ + Diphosphate  (cytosol)
   Genes: WP_054875208.1

78. Diaminohydroxyphosphoribosylaminopryrimidine deaminase (25drapp), EC 3.5.4.26
   2,5-Diamino-6-(ribosylamino)-4-(3H)-pyrimidinone 5'-phosphate + H+ + H2O -> 5-Amino-6-(5'-phosphoribosylamino)uracil + Ammonium  (cytosol)

79. 5-amino-6-(5-phosphoribosylamino)uracil reductase, EC 1.1.1.193
   5-Amino-6-(5'-phosphoribosylamino)uracil + H+ + NADPH -> 5-Amino-6-(5'-phosphoribitylamino)uracil + NADP+  (cytosol)
   Genes: WP_054875210.1

80. Pyrimidine phosphatase, EC 3.1.3.-
   5-Amino-6-(5'-phosphoribitylamino)uracil + H2O -> 4-(1-D-Ribitylamino)-5-aminouracil + Phosphate  (cytosol)

81. GTP diphosphokinase, EC 2.7.6.5
   ATP + GTP -> AMP + Guanosine 3'-diphosphate 5'-triphosphate + H+  (cytosol)
   Genes: WP_054874390.1 or WP_054874531.1

82. Guanosine 3'-diphosphate 5'-triphosphate 3'-diphosphatase, EC 3.1.7.2
   Guanosine 3'-diphosphate 5'-triphosphate + H2O -> GTP + Diphosphate  (cytosol)

83. Hydroxyethylthiazole kinase, EC 2.7.1.50
   4-Methyl-5-(2-hydroxyethyl)-thiazole + ATP -> 4-Methyl-5-(2-phosphoethyl)-thiazole + ADP + H+  (cytosol)
   Genes: WP_054873888.1

84. Hydroxymethylpyrimidine kinase (ATP), EC 2.7.1.49
   4-Amino-5-hydroxymethyl-2-methylpyrimidine + ATP -> 4-Amino-2-methyl-5-phosphomethylpyrimidine + ADP + H+  (cytosol)
   Genes: WP_054873886.1

85. 3-methyl-2-oxobutanoate hydroxymethyltransferase, EC 2.1.2.11
   3-Methyl-2-oxobutanoate + H2O + 5,10-Methylenetetrahydrofolate -> 2-Dehydropantoate + 5,6,7,8-Tetrahydrofolate  (cytosol)
   Genes: WP_054874226.1

86. 2-dehydropantoate 2-reductase, EC 1.1.1.169
   2-Dehydropantoate + H+ + NADPH -> NADP+ + (R)-Pantoate  (cytosol)
   Genes: WP_054873811.1 or WP_054874712.1

87. NAD diphosphatase, EC 3.6.1.9
   H2O + NAD+ -> AMP + 2 H+ + NMN  (cytosol)
   Genes: WP_054873556.1 or WP_083479696.1

88. NAD kinase, EC 2.7.1.23
   ATP + NAD+ -> ADP + H+ + NADP+  (cytosol)
   Genes: WP_054874457.1

89. NAD synthase (nh3), EC 6.3.1.5
   ATP + Deamino-NAD+ + Ammonium -> AMP + H+ + NAD+ + Diphosphate  (cytosol)
   Genes: WP_054874020.1 or WP_054875426.1

90. Nicotinamidase, EC 3.5.1.19
   H2O + Nicotinamide -> Nicotinate + Ammonium  (cytosol)

91. Naphthoate synthase, EC 4.1.3.36
   O-Succinylbenzoyl-CoA -> CoA + 1,4-Dihydroxy-2-naphthoate  (cytosol)

92. Octanoate non-lipoylated apo domain ligase
   ATP + H+ + Octanoate (n-C8:0) -> AMP + Octanoate (protein bound) + Diphosphate  (cytosol)
   Genes: WP_054873583.1

93. Ribosylnicotinamide kinase, EC 2.7.1.22
   ATP + N Ribosylnicotinamide C11H15N2O5 -> ADP + H+ + NMN  (cytosol)
   Genes: WP_054875988.1

94. Coproporphyrinogen oxidase (O2 required), EC 1.3.3.3
   Coproporphyrinogen III + 2 H+ + O2 -> 2 CO2 + 2 H2O + Protoporphyrinogen IX  (cytosol)
   Genes: WP_054873504.1 or WP_054874527.1 or WP_054875092.1

95. Protoporphyrinogen oxidase (aerobic), EC 1.3.3.4
   1.5 O2 + Protoporphyrinogen IX -> 3 H2O + Protoporphyrin  (cytosol)
   Genes: WP_054874757.1

96. Oxygen Independent coproporphyrinogen-III oxidase, EC 1.3.99.22
   2 S-Adenosyl-L-methionine + Coproporphyrinogen III -> 2 CO2 + 2 5'-Deoxyadenosine + 2 L-Methionine + Protoporphyrinogen IX  (cytosol)
   Genes: WP_054875092.1

97. Glutamate-1-semialdehyde aminotransferase, EC 5.4.3.8
   L-Glutamate 1-semialdehyde <-> 5-Amino-4-oxopentanoate  (cytosol)
   Genes: WP_054876049.1

98. Porphobilinogen synthase, EC 4.2.1.24
   2 5-Amino-4-oxopentanoate -> H+ + 2 H2O + Porphobilinogen  (cytosol)
   Genes: WP_054876048.1

99. Hydroxymethylbilane synthase, EC 4.3.1.8
   H2O + 4 Porphobilinogen -> Hydroxymethylbilane + 4 Ammonium  (cytosol)
   Genes: WP_054876046.1

100. Uroporphyrinogen-III synthase, EC 4.2.1.75
   Hydroxymethylbilane -> H2O + Uroporphyrinogen III  (cytosol)
   Genes: WP_054876047.1

101. Uroporphyrinogen methyltransferase, EC 2.1.1.107
   2 S-Adenosyl-L-methionine + Uroporphyrinogen III -> 2 S-Adenosyl-L-homocysteine + Dihydrosirohydrochlorin + H+  (cytosol)
   Genes: WP_054876047.1

102. Sirohydrochlorin dehydrogenase (NAD), EC 1.3.1.76
   Dihydrosirohydrochlorin + NAD+ -> H+ + NADH + Sirohydrochlorin  (cytosol)
   Genes: WP_083479979.1

103. Uroporphyrinogen decarboxylase (uroporphyrinogen III), EC 4.1.1.37
   4 H+ + Uroporphyrinogen III -> 4 CO2 + Coproporphyrinogen III  (cytosol)

104. Glutamyl-tRNA reductase, EC 1.2.1.70
   L-Glutamyl-tRNA(Glu) + H+ + NADPH -> L-Glutamate 1-semialdehyde + NADP+ + TRNA (Glu)  (cytosol)
   Genes: WP_054876045.1

105. Glutamyl-tRNA synthetase, EC 6.1.1.24
   ATP + L-Glutamate + TRNA (Glu) -> AMP + L-Glutamyl-tRNA(Glu) + Diphosphate  (cytosol)
   Genes: WP_054874287.1